AMP biosynthesis via de novo pathway in Sediminibacillus halophilus

Class: Purine metabolism. Proteins placed by automatic annotation (unreviewed entries).

Sub-pathway: AMP from IMP
Step 1 of 2: adenylosuccinate synthase (EC 6.3.4.4). Genes: purA (SAMN05216244_2404, A0A1G9T1W1)
  IMP + L-aspartate + GTP = N(6)-(1,2-dicarboxyethyl)-AMP + GDP + phosphate + 2 H(+) [RHEA:15753]
Step 2 of 2: adenylosuccinate lyase (EC 4.3.2.2). Genes: SAMN05216244_3103 (A0A1G9V269)
  N(6)-(1,2-dicarboxyethyl)-AMP = fumarate + AMP [RHEA:16853]
  (2S)-2-[5-amino-1-(5-phospho-beta-D-ribosyl)imidazole-4-carboxamido]succinate = 5-amino-1-(5-phospho-beta-D-ribosyl)imidazole-4-carboxamide + fumarate [RHEA:23920]
